Organism: Moorena producens PAL-8-15-08-1, genome GCF_001767235.1 (Cyanobacteriota); 10 of 12 orthologous groups of one pathway present.

- ModA, ABC-type molybdate transport system, periplasmic component (COG0725): BJP34_RS25445 (WP_070394753.1, 263 aa)
- ModB, ABC-type molybdate transport system, permease component (COG4149): BJP34_RS25440 (WP_229424486.1, 771 aa)
- MoaA, GTP 3',8-cyclase MoaA (COG2896; EC 4.1.99.22): BJP34_RS29580 (WP_070395436.1, 328 aa)
  GTP + AH2 + S-adenosyl-L-methionine = (8S)-3',8-cyclo-7,8-dihydroguanosine 5'-triphosphate + 5'-deoxyadenosine + L-methionine + A + H(+)
- MoaC, Molybdenum cofactor biosynthesis enzyme MoaC (COG0315; EC 4.6.1.17): BJP34_RS02390 (WP_149030746.1, 164 aa)
  (8S)-3',8-cyclo-7,8-dihydroguanosine 5'-triphosphate = cyclic pyranopterin phosphate + diphosphate
- MoaE, Molybdopterin synthase catalytic subunit MoaE (COG0314; EC 2.8.1.12): BJP34_RS19760 (WP_070393819.1, 159 aa)
  2 [molybdopterin-synthase sulfur-carrier protein]-C-terminal-Gly-aminoethanethioate + cyclic pyranopterin phosphate + H2O = molybdopterin + 2 [molybdopterin-synthase sulfur-carrier protein]-C-terminal Gly-Gly + 2 H(+)
- MoaD, Molybdopterin synthase sulfur carrier subunit MoaD (COG1977; EC 2.8.1.12): BJP34_RS09210 (WP_070392091.1, 91 aa), BJP34_RS27830 (WP_009149283.1, 86 aa)
  2 [molybdopterin-synthase sulfur-carrier protein]-C-terminal-Gly-aminoethanethioate + cyclic pyranopterin phosphate + H2O = molybdopterin + 2 [molybdopterin-synthase sulfur-carrier protein]-C-terminal Gly-Gly + 2 H(+)
- MobA, Molybdopterin-guanine dinucleotide biosynthesis protein A (COG0746; EC 2.7.7.77): BJP34_RS15060 (WP_070393041.1, 229 aa)
  Mo-molybdopterin + GTP + H(+) = Mo-molybdopterin guanine dinucleotide + diphosphate
- ThiF, Molybdopterin biosynthesis adenylyltransferase (COG0476; EC 2.7.7.80): BJP34_RS05605 (WP_070391491.1, 390 aa), BJP34_RS15760 (WP_070396697.1, 210 aa)
  [molybdopterin-synthase sulfur-carrier protein]-C-terminal Gly-Gly + ATP + H(+) = [molybdopterin-synthase sulfur-carrier protein]-C-terminal Gly-Gly-AMP + diphosphate
- MoeA, Molybdopterin Mo-transferase (COG0303; EC 2.10.1.1): BJP34_RS28280 (WP_070395216.1, 446 aa)
  adenylyl-molybdopterin + molybdate = Mo-molybdopterin + AMP + H(+)
- MoaB, Molybdopterin adenylyltransferase MoaB/MogA (COG0521; EC 2.7.7.75): BJP34_RS02395 (WP_229424211.1, 175 aa)
  molybdopterin + ATP + H(+) = adenylyl-molybdopterin + diphosphate
Not found in this genome: ModC (COG4148), MobB (COG1763)

Pathway or system: Molybdopterin biosynthesis.
